EMBL GEMs Spirosoma luteum DSM 19990: Histidine metabolism
Organism: Spirosoma luteum DSM 19990
9 reactions and 11 genes.
The model file names no subsystems; reactions are grouped by the subsystem or pathway that their identifiers have in BiGG, VMH, KEGG or MetaCyc, so a group may be only a fragment of its pathway.

- D-erythro-1-(Imidazol-4-yl)glycerol 3-phosphate => H2O + 3-(Imidazol-4-yl)-2-oxopropyl phosphate in the cytosol. Imidazoleglycerol-phosphate dehydratase (EC 4.2.1.19), encoded by WP_018620949.1.
- L-Glutamate + 3-(Imidazol-4-yl)-2-oxopropyl phosphate => 2-Oxoglutarate + L-Histidinol phosphate in the cytosol. Histidinol-phosphate transaminase (EC 2.6.1.9), encoded by WP_018617875.1 or WP_018621333.1 or WP_018623112.1.
- H2O + L-Histidinol phosphate => L-Histidinol + Phosphate in the cytosol. Histidinol-phosphatase (EC 3.1.3.15), encoded by WP_018620949.1.
- H2O + L-Histidinol + 2 NAD+ => 3 H+ + L-Histidine + 2 NADH in the cytosol. Histidinol dehydrogenase (EC 1.1.1.23), encoded by WP_018618623.1 or WP_018622814.1 or WP_026261111.1.
- ATP + Alpha-D-Ribose 5-phosphate <=> AMP + H+ + 5-Phospho-alpha-D-ribose 1-diphosphate in the cytosol. Phosphoribosylpyrophosphate synthetase (EC 2.7.6.1), encoded by WP_018621054.1.
- ATP + 5-Phospho-alpha-D-ribose 1-diphosphate => Diphosphate + 1-(5-Phosphoribosyl)-ATP in the cytosol. ATP phosphoribosyltransferase (EC 2.4.2.17), encoded by WP_018623118.1.
- H2O + 1-(5-Phosphoribosyl)-ATP => H+ + Diphosphate + 1-(5-Phosphoribosyl)-AMP in the cytosol. Phosphoribosyl-ATP pyrophosphatase (EC 3.6.1.31), encoded by WP_018618855.1.
- H2O + 1-(5-Phosphoribosyl)-AMP => 1-(5-Phosphoribosyl)-5-[(5-phosphoribosylamino)methylideneamino]imidazole-4-carboxamide in the cytosol. Phosphoribosyl-AMP cyclohydrolase (EC 3.5.4.19), encoded by WP_018618855.1.
- 1-(5-Phosphoribosyl)-5-[(5-phosphoribosylamino)methylideneamino]imidazole-4-carboxamide <=> 5-[(5-phospho-1-deoxyribulos-1-ylamino)methylideneamino]-1-(5-phosphoribosyl)imidazole-4-carboxamide in the cytosol. 1-(5-phosphoribosyl)-5-[(5-phosphoribosylamino)methylideneamino)imidazole-4-carboxamide isomerase (EC 5.3.1.16), encoded by WP_018617548.1.

Genes: WP_018623118.1, WP_018618623.1, WP_018622814.1, WP_026261111.1, WP_018620949.1, WP_018617875.1, WP_018621333.1, WP_018623112.1, WP_018618855.1, WP_018617548.1, WP_018621054.1